L-leucine biosynthesis in Arcanobacterium bovis

Class: Amino-acid biosynthesis. Proteins placed by automatic annotation (unreviewed entries).

Sub-pathway: L-leucine from 3-methyl-2-oxobutanoate
Step 1 of 4: 2-isopropylmalate synthase (EC 2.3.3.13). Genes: leuA (EZJ44_03960, A0A4Q9V2I7)
  3-methyl-2-oxobutanoate + acetyl-CoA + H2O = (2S)-2-isopropylmalate + CoA + H(+) [RHEA:21524]
Step 2 of 4: 3-isopropylmalate dehydratase (EC 4.2.1.33). Genes: leuC (EZJ44_04365, A0A4Q9V1R6), leuD (EZJ44_04360, A0A4Q9V1S8)
  (2R,3S)-3-isopropylmalate = (2S)-2-isopropylmalate [RHEA:32287]
Step 3 of 4: 3-isopropylmalate dehydrogenase (EC 1.1.1.85). Genes: leuB (EZJ44_07445, A0A4Q9V0M4)
  (2R,3S)-3-isopropylmalate + NAD(+) = 4-methyl-2-oxopentanoate + CO2 + NADH [RHEA:32271]
Step 4 of 4: branched-chain-amino-acid transaminase (EC 2.6.1.42). Genes: EZJ44_07450 (A0A4Q9UZ42)
  L-valine + 2-oxoglutarate = 3-methyl-2-oxobutanoate + L-glutamate [RHEA:24813]
  L-isoleucine + 2-oxoglutarate = (S)-3-methyl-2-oxopentanoate + L-glutamate [RHEA:24801]
  L-leucine + 2-oxoglutarate = 4-methyl-2-oxopentanoate + L-glutamate [RHEA:18321]
